L-phenylalanine biosynthesis in Trichormus variabilis ATCC 29413

Class: Amino-acid biosynthesis. Proteins placed by automatic annotation (unreviewed entries).

Sub-pathway: phenylpyruvate from prephenate
Step 1 of 1: prephenate dehydratase (EC 4.2.1.51). Genes: pheA (Ava_1284, Q3MDM8)
  prephenate + H(+) = 3-phenylpyruvate + CO2 + H2O [RHEA:21648]
